A KEGG organism pathway
Organism: Meiothermus ruber DSM 1279 (Prokaryotes > Bacteria > Deinococcota > Meiothermus)
Derived from the reference map by orthology, which does not show that the pathway is active here.

Genes:
* K649_06135: Exonuclease RNase T and DNA polymerase III [K02342; EC 2.7.7.7]
* K649_15055: DNA-directed DNA polymerase [K02342; EC 2.7.7.7]
* K649_11905: DNA polymerase III subunit alpha [K02337; EC 2.7.7.7]
* K649_07375: DNA polymerase III subunits gamma and tau [K02343; EC 2.7.7.7]
* K649_13750: DNA polymerase III subunits gamma/tau [K02341; EC 2.7.7.7]
* K649_10595: DNA polymerase III subunit delta [K02340; EC 2.7.7.7]
* K649_07220: DNA polymerase III subunit beta [K02338; EC 2.7.7.7]
* K649_09605: replicative DNA helicase [K02314; EC 5.6.2.3]
* K649_14155: DNA primase [K02316; EC 2.7.7.101]
* K649_13670: single-strand binding protein [K03111]
* K649_09910: single-strand binding protein [K03111]
* K649_02735: ribonuclease H-like protein [K03469; EC 3.1.26.4]
* K649_01695: ribonuclease HII [K03470; EC 3.1.26.4]
* K649_11105: DNA polymerase I [K02335; EC 2.7.7.7]
* K649_14210: NAD-dependent DNA ligase [K01972; EC 6.5.1.2]

The pathway described above: DNA replication - Meiothermus ruber DSM 1279
KEGG pathway mre03030
Class: Genetic Information Processing > Replication and repair
